Organism: Kribbella sindirgiensis. Proteins placed by automatic annotation (unreviewed entries).

Member: assimilatory sulfite reductase (ferredoxin) (EC 1.8.7.1). Genes: nirB (E0H50_14040, A0A4R0IN03)
  hydrogen sulfide + 6 oxidized [2Fe-2S]-[ferredoxin] + 3 H2O = sulfite + 6 reduced [2Fe-2S]-[ferredoxin] + 7 H(+) [RHEA:23132]

Pathway: nitrate reduction (assimilation) (nitrogen metabolism) in Kribbella sindirgiensis.
